One subsystem of AGORA2 Lachnospiraceae nov ERR171267, a genome-scale metabolic model of Lachnospiraceae nov ERR171267, version 2.01: 15 reactions and 30 genes.
Reactions are grouped by the subsystem they have in other AGORA2 strains.

reaction | equation | compartment | EC | gene rule | PMID
5-deoxyadenosine nuclosidase | 5-Deoxyadenosine + H2O -> 5-deoxyribose + Adenine | cytoplasm | - | - | -
acetylornithine transaminase | N(2)-acetyl-L-ornithine + 2-Oxoglutarate <-> 2-acetamido-5-oxopentanoate + L-glutamate | cytoplasm | 2.6.1.11 | ERR171267.contigs.RAST.CDS.3301 | -
glutamate 5-kinase | ATP + L-glutamate -> ADP + L-Glutamate 5-phosphate | cytoplasm | 2.7.2.11 | ERR171267.contigs.RAST.CDS.6747 | -
Glutamate-5-semialdehyde dehydrogenase, reversible | L-Glutamate 5-phosphate + H+ + NADPH <-> L-Glutamate 5-semialdehyde + NADP+ + phosphate | cytoplasm | 1.2.1.41 | ERR171267.contigs.RAST.CDS.6750 | -
ornithine transacetylase | N(2)-acetyl-L-ornithine + L-glutamate <-> N-acetyl-L-glutamate(2-) + Ornithine | cytoplasm | 2.3.1.35 | ERR171267.contigs.RAST.CDS.3304 | -
acetylglutamate kinase | N-acetyl-L-glutamate(2-) + ATP -> N-acetyl-L-gamma-glutamyl phosphate(3-) + ADP | cytoplasm | 2.7.2.8 | ERR171267.contigs.RAST.CDS.3302 | -
arginine decarboxylase | L-arginine + H+ -> agmatinium(2+) + CO2 | cytoplasm | 4.1.1.19 | ERR171267.contigs.RAST.CDS.1414 | -
Carbamate kinase | ATP + CO2 + Ammonium <-> ADP + Carbamoyl phosphate + 2 H+ | cytoplasm | 2.7.2.2 | ERR171267.contigs.RAST.CDS.4022 or ERR171267.contigs.RAST.CDS.2599 | -
L-Erythro-4-Hydroxyglutamate:2-Oxoglutarate Aminotransferase | 2-Oxoglutarate + erythro-4-hydroxy-L-glutamate(1-) -> 4-hydroxy-2-oxoglutarate(2-) + L-glutamate | cytoplasm | 2.6.1.1 | ERR171267.contigs.RAST.CDS.1864 or ERR171267.contigs.RAST.CDS.5066 or ERR171267.contigs.RAST.CDS.438 or ERR171267.contigs.RAST.CDS.5629 or ERR171267.contigs.RAST.CDS.4353 or ERR171267.contigs.RAST.CDS.1861 or ERR171267.contigs.RAST.CDS.4832 or ERR171267.contigs.RAST.CDS.6109 or ERR171267.contigs.RAST.CDS.1862 | -
2-dehydro-3-deoxy-phosphogluconate aldolase | 4-hydroxy-2-oxoglutarate(2-) <-> glyoxylate + Pyruvate | cytoplasm | 4.1.2.14 | (ERR171267.contigs.RAST.CDS.2643 or ERR171267.contigs.RAST.CDS.3139 or ERR171267.contigs.RAST.CDS.2973 or ERR171267.contigs.RAST.CDS.965) and (ERR171267.contigs.RAST.CDS.965 or ERR171267.contigs.RAST.CDS.3139 or ERR171267.contigs.RAST.CDS.2973 or ERR171267.contigs.RAST.CDS.2643) | -
methylthioadenosine nucleosidase | 5-Methylthioadenosine + H2O -> 5-Methylthio-D-ribose + Adenine | cytoplasm | 3.2.2.16 | ERR171267.contigs.RAST.CDS.1449 and ERR171267.contigs.RAST.CDS.1449 | -
5-Methylthioribose-1-Phosphate Isomerase | 5-Methylthio-5-deoxy-D-ribose 1-phosphate <-> 5-Methylthio-5-deoxy-D-ribulose 1-phosphate | cytoplasm | 5.3.1.23 | ERR171267.contigs.RAST.CDS.881 | -
L-ProlineNADP+ 5-oxidoreductase | NADP+ + L-proline <-> 1-Pyrroline-5-carboxylate + 2 H+ + NADPH | cytoplasm | 1.5.1.2 | ERR171267.contigs.RAST.CDS.4007 or ERR171267.contigs.RAST.CDS.974 | -
L-ProlineNAD+ 5-Oxidoreductase | NAD+ + L-proline -> 1-Pyrroline-5-carboxylate + 2 H+ + NADH | cytoplasm | 1.5.1.2, 1.5.99.8 | ERR171267.contigs.RAST.CDS.4007 or ERR171267.contigs.RAST.CDS.974 | -
urease | H2O + 2 H+ + Urea -> CO2 + 2 Ammonium | cytoplasm | 3.5.1.5 | (ERR171267.contigs.RAST.CDS.1207 and ERR171267.contigs.RAST.CDS.1208 and unknown genes and ERR171267.contigs.RAST.CDS.1211 and ERR171267.contigs.RAST.CDS.1210 and ERR171267.contigs.RAST.CDS.1212) | -

Genes: ERR171267.contigs.RAST.CDS.3302, ERR171267.contigs.RAST.CDS.3301, ERR171267.contigs.RAST.CDS.1414, ERR171267.contigs.RAST.CDS.4022, ERR171267.contigs.RAST.CDS.2599, ERR171267.contigs.RAST.CDS.2643, ERR171267.contigs.RAST.CDS.3139, ERR171267.contigs.RAST.CDS.2973, ERR171267.contigs.RAST.CDS.965, ERR171267.contigs.RAST.CDS.1864, ERR171267.contigs.RAST.CDS.5066, ERR171267.contigs.RAST.CDS.438, ERR171267.contigs.RAST.CDS.5629, ERR171267.contigs.RAST.CDS.4353, ERR171267.contigs.RAST.CDS.1861, ERR171267.contigs.RAST.CDS.4832, ERR171267.contigs.RAST.CDS.6109, ERR171267.contigs.RAST.CDS.1862, ERR171267.contigs.RAST.CDS.6750, ERR171267.contigs.RAST.CDS.6747, ERR171267.contigs.RAST.CDS.1449, ERR171267.contigs.RAST.CDS.881, ERR171267.contigs.RAST.CDS.3304, ERR171267.contigs.RAST.CDS.4007, ERR171267.contigs.RAST.CDS.974, ERR171267.contigs.RAST.CDS.1207, ERR171267.contigs.RAST.CDS.1208, ERR171267.contigs.RAST.CDS.1211, ERR171267.contigs.RAST.CDS.1210, ERR171267.contigs.RAST.CDS.1212

Subsystem: Arginine and proline metabolism